Protein biosynthesis > organelle machinery > plastidial ribosome > large ribosomal subunit proteome > component psRPL29
Cardamine hirsuta, MapMan bin assignment (PLAZA 5.0)

Identifier: 17.7.2.1.25
Parent bin: Protein biosynthesis > organelle machinery > plastidial ribosome > large ribosomal subunit proteome

Genes assigned to this bin (1):
- CARHR279150
